# Cell cycle organisation > cell cycle control > regulation > transcription factor (DEL)

Organism: Sequoiadendron giganteum
Source: MapMan bin assignment (PLAZA 5.0)

Genes assigned to this bin (2):
- SEGI_07199
- SEGI_09373

Identifier: 13.1.2.3
Parent bin: Cell cycle organisation > cell cycle control > regulation
